Organism: Litorilituus sediminis. Proteins placed by automatic annotation (unreviewed entries).

Other members. Genes: efp (EMK97_14505, A0A4P6P597)

Pathway: polypeptide chain elongation (protein biosynthesis) in Litorilituus sediminis.
